Pyridoxine 5'-phosphate biosynthesis in Chitinophaga rupis

Class: Cofactor biosynthesis. Proteins placed by automatic annotation (unreviewed entries).

Sub-pathway: pyridoxine 5'-phosphate from D-erythrose 4-phosphate
Step 3 of 5: phosphoserine transaminase (EC 2.6.1.52). Genes: serC (SAMN04488505_1011448, A0A1H7MA06)
  O-phospho-L-serine + 2-oxoglutarate = 3-phosphooxypyruvate + L-glutamate [RHEA:14329]
  4-(phosphooxy)-L-threonine + 2-oxoglutarate = (R)-3-hydroxy-2-oxo-4-phosphooxybutanoate + L-glutamate [RHEA:16573]
Step 5 of 5: pyridoxine 5'-phosphate synthase (EC 2.6.99.2). Genes: pdxJ (SAMN04488505_103511, A0A1H7VZZ6)
  3-amino-2-oxopropyl phosphate + 1-deoxy-D-xylulose 5-phosphate = pyridoxine 5'-phosphate + phosphate + 2 H2O + H(+) [RHEA:15265]
